Protein homeostasis > ubiquitin-proteasome system > N-degron pathways > Ac/N-degron pathway > Doa10 E3 ubiquitin ligase complex > E3 ubiquitin ligase component Doa10
Zostera marina, MapMan bin assignment (PLAZA 5.0)

Identifier: 19.2.1.1.1.1
Parent bin: Protein homeostasis > ubiquitin-proteasome system > N-degron pathways > Ac/N-degron pathway > Doa10 E3 ubiquitin ligase complex

Genes assigned to this bin (1):
- Zosma03g23310
